Vancomycin resistance - Mesotoga prima
KEGG pathway mpg01502
Organism: Mesotoga prima (Prokaryotes > Bacteria > Thermotogota > Mesotoga)
The steps and any description are KEGG's general ones. This genome's genes are matched to them by orthology.
Class: Human Diseases > Drug resistance: antimicrobial

Vancomycin (VCM) is a glycopeptide antibiotic agent that inhibits the synthesis of peptidolgycan in the production of bacterial cell walls. It is active in most Gram-positive bacteria and acts by binding to the D-Ala-D-Ala C-terminus of pentapeptide, thus blocking the addition of subunits to the peptidoglycan backbone. The resistance to VCM was first described among enterococci in the late 1980s in Europe. Subsequently, vancomycin-resistant enteococci (VRE) have been observed in many countries. The genes encoding resistance are carried on plasmids that can tranfer themselves from cell to cell and on tranponsons that can jump from plamids to the chromosome. Up to now, at least six resistance operon types are characterized, namely VanA, VanB, VanC, VanD, VanE and VanG. The VanA and VanB operons are detected on plasmids or in the chromosome, whereas the rest are found in the chromosome. In addition, Streptomyces, which is non-pathogenic, non-glycopeptide-producing actinomycete, also shows high-level resistance to VCM. In Streptomyces, novel genes (vanK and vanJ) are characterized with no counterparts found in the resistance clusters of pathogenic bacteria. The expression of vancomycin resistance pathway is induced by the VanS-VanR two component system, and D-Ala-D-Lac or D-Ala-D-Ser dipsipeptides are formed in place of D-Ala-D-Ala dipeptide. Thus, VCM cannot bind to pentadepsipeptide[D-Lac] or pentadepsipeptide[D-Ser]. The D-Ala-D-Lac variation shows high levels of resistance to VCM, especially in VanA type, wheras the D-Ala-D-Ser variation shows low levels of resistance. The modified pepidoglycan can interact with cross-linking enzymes (PBPs), thus cell wall is successfully formed.

Genes:
Theba_0059: ATP-grasp enzyme, D-alanine-D-alanine ligase [K01921; EC 6.3.2.4]
Theba_0423: D-alanine--D-alanine ligase [K01921; EC 6.3.2.4]
Theba_0420: alanine racemase [K01775; EC 5.1.1.1]
Theba_1486: UDP-N-acetylmuramoyl-tripeptide--D-alanyl-D-alanine ligase [K01929; EC 6.3.2.10]
Theba_1487: Phospho-N-acetylmuramoyl-pentapeptide-transferase [K01000; EC 2.7.8.13]
Theba_1490: UDP-N-acetylglucosamine:LPS N-acetylglucosamine transferase [K02563; EC 2.4.1.227]
